AGORA2 Eubacterium plexicaudatum ASF492: Valine, leucine, and isoleucine metabolism
Organism: Eubacterium plexicaudatum ASF492
24 reactions and 22 genes.

- (R)-2,3-Dihydroxy-3-methylpentanoate + NADP+ <-> (R)-3-Hydroxy-3-methyl-2-oxopentanoate + H+ + NADPH in the cytosol. (R)-2,3-Dihydroxy-3-methylpentanoate:NADP+ oxidoreductase (EC 1.1.1.86), encoded by C823_RS02045. MetaNetX MNXR83171.
- (S)-2-Aceto-2-hydroxybutanoate <-> (R)-3-Hydroxy-3-methyl-2-oxopentanoate in the cytosol. (S)-2-Aceto-2-hydroxybutanoate isomerase (EC 1.1.1.86, 5.4.99.3), encoded by C823_RS02045. MetaNetX MNXR76597.
- 2 isobutyryl-CoA(4-) + O2 -> 2 2-Methylprop-2-enoyl-CoA + 2 H2O in the cytosol. acyl-CoA dehydrogenase (Isobutiryl-CoA) (EC 1.3.8.1), encoded by C823_RS22935 or C823_RS31645 or C823_RS23490 or C823_RS11230. MetaNetX MNXR428.
- (R)-2,3-Dihydroxy-3-methylbutanoate -> 3-methyl-2-oxobutanoate + H2O in the cytosol. dihydroxy-acid dehydratase (2,3-dihydroxy-3-methylbutanoate) (EC 4.2.1.9), encoded by C823_RS21405 or C823_RS07410. MetaNetX MNXR68691.
- 3-Carboxy-3-hydroxy-4-methylpentanoate + CoA + H+ <-> 3-methyl-2-oxobutanoate + Acetyl-CoA + H2O in the cytosol. 3-methyl-2-oxobutanoate synthase (EC 2.3.3.13, 4.1.3.12), encoded by C823_RS23285. MetaNetX MNXR3135.
- 2-Oxoglutarate + L-valine <-> 3-methyl-2-oxobutanoate + L-glutamate in the cytosol. Valine Transaminase (EC 2.6.1.42, 2.6.1.6), encoded by C823_RS24940. KEGG R01214; MetaNetX MNXR96230.
- 2-Oxoglutarate + L-isoleucine <-> 3-methyl-2-oxopentanoate + L-glutamate in the cytosol. Isoleucine Transaminase (EC 2.6.1.42), encoded by C823_RS24940. Rhea 24804; KEGG R02199; MetaNetX MNXR96228.
- 3-methyl-2-oxopentanoate + CoA + NAD+ -> 2-methylbutanoyl-CoA(4-) + CO2 + NADH in the cytosol. 2-oxoisovalerate dehydrogenase (acylating; 3-methyl-2-oxopentanoate) (EC 1.2.1.25), no gene assigned. MetaNetX MNXR79602.
- 2 2-methylbutanoyl-CoA(4-) + O2 -> 2 2-methylcrotonoyl-CoA(4-) + 2 H2O in the cytosol. (S)-2-methylbutanoyl-CoA:oxygen 2,3-oxidoreductase (EC 1.3.8.1), encoded by C823_RS22935 or C823_RS23490 or C823_RS31645 or C823_RS11230. MetaNetX MNXR79601.
- 2-Oxoglutarate + L-leucine <-> 4-methyl-2-oxopentanoate + L-glutamate in the cytosol. Leucine Transaminase (EC 2.6.1.42, 2.6.1.6, 2.6.1.67), encoded by C823_RS24940. Rhea 18324; KEGG R01090; MetaNetX MNXR96229.
- 4-methyl-2-oxopentanoate + CoA + NAD+ <-> CO2 + Isovaleryl-CoA + NADH in the cytosol. 2-oxoisovalerate dehydrogenase (acylating; 4-methyl-2-oxopentaoate) (EC 1.2.1.25), no gene assigned. MetaNetX MNXR3955.
- (R)-2,3-Dihydroxy-3-methylpentanoate -> 3-methyl-2-oxopentanoate + H2O in the cytosol. Dihydroxy-acid dehydratase (2,3-dihydroxy-3-methylpentanoate) (EC 4.2.1.9), encoded by C823_RS07410 or C823_RS21405. MetaNetX MNXR79704.
- 3-hydroxy-2-methylpropanoate + NAD+ -> 2-methyl-3-oxopropanoate + H+ + NADH in the cytosol. 3 hydroxyisobutyrate dehydrogenase (EC 1.1.1.31), encoded by C823_RS23485. MetaNetX MNXR2960.
- 3-Carboxy-2-hydroxy-4-methylpentanoate + NAD+ <-> 3-Carboxy-4-methyl-2-oxopentanoate + H+ + NADH in the cytosol. 3-isopropylmalate dehydrogenase (EC 1.1.1.85), encoded by C823_RS21400. MetaNetX MNXR3132.
- 3-Carboxy-2-hydroxy-4-methylpentanoate <-> 2-Isopropylmaleate + H2O in the cytosol. 3-isopropylmalate dehydratase (EC 4.2.1.33), encoded by C823_RS03465 or C823_RS03470 or (C823_RS03470 and C823_RS03465). MetaNetX MNXR3134.
- 2-Isopropylmaleate + H2O <-> 3-Carboxy-3-hydroxy-4-methylpentanoate in the cytosol. 2-isopropylmalate hydratase (EC 4.2.1.33), encoded by C823_RS03465 or C823_RS03470 or (C823_RS03470 and C823_RS03465). MetaNetX MNXR3133.
- (R)-2,3-Dihydroxy-3-methylbutanoate + NADP+ <-> (S)-2-Acetolactate + H+ + NADPH in the cytosol. ketol-acid reductoisomerase (2,3-dihydroxy-3-methylbutanoate) (EC 1.1.1.86), encoded by C823_RS02045. MetaNetX MNXR69294.
- (S)-2-Acetolactate + Thiamine diphosphate <-> Hydroxy ethyl Thiamin diphosphate + Pyruvate in the cytosol. 2-Acetolactate pyruvate-lyase (carboxylating) (EC 2.2.1.6), encoded by (C823_RS04915 or C823_RS02040 or C823_RS21555) and (C823_RS18660 or C823_RS21550 or C823_RS21410 or C823_RS04920). MetaNetX MNXR70454.
- 2-Oxobutanoate + Hydroxy ethyl Thiamin diphosphate <-> (S)-2-Aceto-2-hydroxybutanoate + Thiamine diphosphate in the cytosol. (S)-2-Aceto-2-hydroxybutanoate pyruvate-lyase (carboxylating) (EC 2.2.1.6), encoded by (C823_RS21410 or C823_RS21550 or C823_RS18660 or C823_RS04920) and (C823_RS21555 or C823_RS02040 or C823_RS04915). MetaNetX MNXR79679.
- H+ + Pyruvate + Thiamine diphosphate -> CO2 + Hydroxy ethyl Thiamin diphosphate in the cytosol. pyruvatethiamin diphosphate acetaldehydetransferase (EC 2.2.1.6), encoded by (C823_RS21550 or C823_RS21410 or C823_RS18660 or C823_RS04920) and (C823_RS21555 or C823_RS02040 or C823_RS04915). MetaNetX MNXR73600.
- (S)-2-Acetolactate <-> 2-Oxo-3-hydroxyisovalerate in the cytosol. (S)-2-Acetolactate isomerase (EC 5.4.99.3, 1.1.1.86), encoded by C823_RS02045. MetaNetX MNXR74397.
- (R)-2,3-Dihydroxy-3-methylbutanoate + NADP+ <-> 2-Oxo-3-hydroxyisovalerate + H+ + NADPH in the cytosol. ketol-acid reductoisomerase (2,3-dihydroxy-3-methylbutanoate) (EC 1.1.1.86), encoded by C823_RS02045. MetaNetX MNXR74267.
- 2-methylacetoacetyl-CoA(4-) + CoA -> Acetyl-CoA + Propanoyl-CoA in the cytosol. 2-Methylacetyl-CoA thiolase (EC 2.3.1.16), encoded by C823_RS23480. MetaNetX MNXR342.
- CoA + NAD+ + Propanal -> H+ + NADH + Propanoyl-CoA in the cytosol. methylmalonate-semialdehyde dehydrogenase (propanol) (EC 1.2.1.27), encoded by C823_RS17680. MetaNetX MNXR3606.